Organism: Larkinella knui. Proteins placed by automatic annotation (unreviewed entries).

Member: glycerol-3-phosphate dehydrogenase [NAD(P)(+)] (EC 1.1.1.94); glycerol-3-phosphate dehydrogenase (NAD(+)) (EC 1.1.1.8). Genes: gpsA (EHT87_23615, A0A3P1CDY7)
  sn-glycerol 3-phosphate + NAD(+) = dihydroxyacetone phosphate + NADH + H(+) [RHEA:11092]
  sn-glycerol 3-phosphate + NADP(+) = dihydroxyacetone phosphate + NADPH + H(+) [RHEA:11096]

Pathway: glycerophospholipid metabolism (membrane lipid metabolism) in Larkinella knui.
